Pathway: Fatty acid elongation - Anolis carolinensis (green anole)
KEGG pathway acs00062
Organism: Anolis carolinensis (green anole) (Eukaryotes > Animals > Reptiles > Squamata)
Derived from the reference map by orthology, which does not show that the pathway is active here.
Class: Metabolism > Lipid metabolism

Fatty acid elongation in mitochondria (module M00085, complete in this genome):
Step 1: Acyl-CoA + Acetyl-CoA => 3-Oxoacyl-CoA. Acyl-CoA + Acetyl-CoA <=> CoA + 3-Oxoacyl-CoA (R00391, EC 2.3.1.16). Catalysed by acetyl-CoA acyltransferase 2: acaa2 (100554020); acetyl-CoA acyltransferase: hadhb (100558242).
Step 2: 3-Oxoacyl-CoA <=> (3S)-3-Hydroxyacyl-CoA. (3S)-3-Hydroxyacyl-CoA + NAD+ <=> 3-Oxoacyl-CoA + NADH + H+ (R01778, EC 1.1.1.211, 1.1.1.35). Catalysed by 3-hydroxyacyl-CoA dehydrogenase: hadh (100556994); enoyl-CoA hydratase / long-chain 3-hydroxyacyl-CoA dehydrogenase: hadha (100553746).
Step 3: (3S)-3-Hydroxyacyl-CoA <=> trans-2,3-Dehydroacyl-CoA. (3S)-3-Hydroxyacyl-CoA <=> trans-2,3-Dehydroacyl-CoA + H2O (R02685, EC 4.2.1.17). Catalysed by enoyl-CoA hydratase: echs1 (100558325); enoyl-CoA hydratase / long-chain 3-hydroxyacyl-CoA dehydrogenase: hadha.
Step 4: trans-2,3-Dehydroacyl-CoA => Acyl-CoA. Acyl-CoA + NADP+ <=> trans-2,3-Dehydroacyl-CoA + NADPH + H+ (R07162, EC 1.3.1.38). Catalysed by mitochondrial enoyl-[acyl-carrier protein] reductase / trans-2-enoyl-CoA reductase: mecr (100559419).
Step 5: From the substrate of step 1: Butanoyl-CoA + Acetyl-CoA => 3-Oxohexanoyl-CoA. Acetyl-CoA + Butanoyl-CoA <=> CoA + 3-Oxohexanoyl-CoA (R01177, EC 2.3.1.16). Catalysed by acetyl-CoA acyltransferase 2: acaa2; acetyl-CoA acyltransferase: hadhb.
Step 6: 3-Oxohexanoyl-CoA <=> (S)-Hydroxyhexanoyl-CoA. (S)-Hydroxyhexanoyl-CoA + NAD+ <=> 3-Oxohexanoyl-CoA + NADH + H+ (R04748, EC 1.1.1.211, 1.1.1.35). Catalysed by 3-hydroxyacyl-CoA dehydrogenase: hadh; enoyl-CoA hydratase / long-chain 3-hydroxyacyl-CoA dehydrogenase: hadha.
Step 7: (S)-Hydroxyhexanoyl-CoA <=> trans-Hex-2-enoyl-CoA. (S)-Hydroxyhexanoyl-CoA <=> trans-Hex-2-enoyl-CoA + H2O (R04749, EC 4.2.1.17). Catalysed by enoyl-CoA hydratase: echs1; enoyl-CoA hydratase / long-chain 3-hydroxyacyl-CoA dehydrogenase: hadha.
Step 8: trans-Hex-2-enoyl-CoA => Hexanoyl-CoA. trans-Hex-2-enoyl-CoA + NADPH + H+ <=> Hexanoyl-CoA + NADP+ (R06985, EC 1.3.1.38). Catalysed by mitochondrial enoyl-[acyl-carrier protein] reductase / trans-2-enoyl-CoA reductase: mecr.
Step 9: Hexanoyl-CoA + Acetyl-CoA => 3-Oxooctanoyl-CoA. Hexanoyl-CoA + Acetyl-CoA <=> CoA + 3-Oxooctanoyl-CoA (R04747, EC 2.3.1.16). Catalysed by acetyl-CoA acyltransferase 2: acaa2; acetyl-CoA acyltransferase: hadhb.
Step 10: 3-Oxooctanoyl-CoA <=> (S)-3-Hydroxyoctanoyl-CoA. (S)-3-Hydroxyoctanoyl-CoA + NAD+ <=> 3-Oxooctanoyl-CoA + NADH + H+ (R04745, EC 1.1.1.211, 1.1.1.35). Catalysed by 3-hydroxyacyl-CoA dehydrogenase: hadh; enoyl-CoA hydratase / long-chain 3-hydroxyacyl-CoA dehydrogenase: hadha.
Step 11: (S)-3-Hydroxyoctanoyl-CoA <=> trans-Oct-2-enoyl-CoA. (S)-3-Hydroxyoctanoyl-CoA <=> trans-Oct-2-enoyl-CoA + H2O (R04746, EC 4.2.1.17). Catalysed by enoyl-CoA hydratase: echs1; enoyl-CoA hydratase / long-chain 3-hydroxyacyl-CoA dehydrogenase: hadha.
Step 12: trans-Oct-2-enoyl-CoA => Octanoyl-CoA. Octanoyl-CoA + NADP+ <=> trans-Oct-2-enoyl-CoA + NADPH + H+ (R03776, EC 1.3.1.38). Catalysed by mitochondrial enoyl-[acyl-carrier protein] reductase / trans-2-enoyl-CoA reductase: mecr.
Step 13: Octanoyl-CoA + Acetyl-CoA => 3-Oxodecanoyl-CoA. Octanoyl-CoA + Acetyl-CoA <=> CoA + 3-Oxodecanoyl-CoA (R03778, EC 2.3.1.16). Catalysed by acetyl-CoA acyltransferase 2: acaa2; acetyl-CoA acyltransferase: hadhb.
Step 14: 3-Oxodecanoyl-CoA <=> (S)-Hydroxydecanoyl-CoA. (S)-Hydroxydecanoyl-CoA + NAD+ <=> 3-Oxodecanoyl-CoA + NADH + H+ (R04743, EC 1.1.1.211, 1.1.1.35). Catalysed by 3-hydroxyacyl-CoA dehydrogenase: hadh; enoyl-CoA hydratase / long-chain 3-hydroxyacyl-CoA dehydrogenase: hadha.
Step 15: (S)-Hydroxydecanoyl-CoA <=> trans-Dec-2-enoyl-CoA. (S)-Hydroxydecanoyl-CoA <=> trans-Dec-2-enoyl-CoA + H2O (R04744, EC 4.2.1.17). Catalysed by enoyl-CoA hydratase: echs1; enoyl-CoA hydratase / long-chain 3-hydroxyacyl-CoA dehydrogenase: hadha.
Step 16: trans-Dec-2-enoyl-CoA => Decanoyl-CoA. Decanoyl-CoA + NADP+ <=> trans-Dec-2-enoyl-CoA + NADPH + H+ (R04753, EC 1.3.1.38). Catalysed by mitochondrial enoyl-[acyl-carrier protein] reductase / trans-2-enoyl-CoA reductase: mecr.
Step 17: Decanoyl-CoA + Acetyl-CoA => 3-Oxododecanoyl-CoA. Decanoyl-CoA + Acetyl-CoA <=> CoA + 3-Oxododecanoyl-CoA (R04742, EC 2.3.1.16). Catalysed by acetyl-CoA acyltransferase 2: acaa2; acetyl-CoA acyltransferase: hadhb.
Step 18: 3-Oxododecanoyl-CoA <=> (S)-3-Hydroxydodecanoyl-CoA. (S)-3-Hydroxydodecanoyl-CoA + NAD+ <=> 3-Oxododecanoyl-CoA + NADH + H+ (R04741, EC 1.1.1.211, 1.1.1.35). Catalysed by 3-hydroxyacyl-CoA dehydrogenase: hadh; enoyl-CoA hydratase / long-chain 3-hydroxyacyl-CoA dehydrogenase: hadha.
Step 19: (S)-3-Hydroxydodecanoyl-CoA <=> 2-trans-Dodecenoyl-CoA. (S)-3-Hydroxydodecanoyl-CoA <=> 2-trans-Dodecenoyl-CoA + H2O (R04170, EC 4.2.1.17). Catalysed by enoyl-CoA hydratase: echs1; enoyl-CoA hydratase / long-chain 3-hydroxyacyl-CoA dehydrogenase: hadha.
Step 20: 2-trans-Dodecenoyl-CoA => Lauroyl-CoA. Lauroyl-CoA + NADP+ <=> 2-trans-Dodecenoyl-CoA + NADPH + H+ (R03856, EC 1.3.1.38). Catalysed by mitochondrial enoyl-[acyl-carrier protein] reductase / trans-2-enoyl-CoA reductase: mecr.
Step 21: Lauroyl-CoA + Acetyl-CoA => 3-Oxotetradecanoyl-CoA. Lauroyl-CoA + Acetyl-CoA <=> CoA + 3-Oxotetradecanoyl-CoA (R03858, EC 2.3.1.16). Catalysed by acetyl-CoA acyltransferase 2: acaa2; acetyl-CoA acyltransferase: hadhb.
Step 22: 3-Oxotetradecanoyl-CoA <=> (S)-3-Hydroxytetradecanoyl-CoA. (S)-3-Hydroxytetradecanoyl-CoA + NAD+ <=> 3-Oxotetradecanoyl-CoA + NADH (R04739, EC 1.1.1.211, 1.1.1.35). Catalysed by 3-hydroxyacyl-CoA dehydrogenase: hadh; enoyl-CoA hydratase / long-chain 3-hydroxyacyl-CoA dehydrogenase: hadha.
Step 23: (S)-3-Hydroxytetradecanoyl-CoA <=> trans-Tetradec-2-enoyl-CoA. (S)-3-Hydroxytetradecanoyl-CoA <=> trans-Tetradec-2-enoyl-CoA + H2O (R04740, EC 4.2.1.17). Catalysed by enoyl-CoA hydratase: echs1; enoyl-CoA hydratase / long-chain 3-hydroxyacyl-CoA dehydrogenase: hadha.
Step 24: trans-Tetradec-2-enoyl-CoA => Tetradecanoyl-CoA. Tetradecanoyl-CoA + NADP+ <=> trans-Tetradec-2-enoyl-CoA + NADPH + H+ (R03989, EC 1.3.1.38). Catalysed by mitochondrial enoyl-[acyl-carrier protein] reductase / trans-2-enoyl-CoA reductase: mecr.
Step 25: Tetradecanoyl-CoA + Acetyl-CoA => 3-Oxopalmitoyl-CoA. Tetradecanoyl-CoA + Acetyl-CoA <=> CoA + 3-Oxopalmitoyl-CoA (R03991, EC 2.3.1.16). Catalysed by acetyl-CoA acyltransferase 2: acaa2; acetyl-CoA acyltransferase: hadhb.
Step 26: 3-Oxopalmitoyl-CoA <=> (S)-3-Hydroxyhexadecanoyl-CoA. (S)-3-Hydroxyhexadecanoyl-CoA + NAD+ <=> 3-Oxopalmitoyl-CoA + NADH + H+ (R04737, EC 1.1.1.211, 1.1.1.35). Catalysed by 3-hydroxyacyl-CoA dehydrogenase: hadh; enoyl-CoA hydratase / long-chain 3-hydroxyacyl-CoA dehydrogenase: hadha.
Step 27: (S)-3-Hydroxyhexadecanoyl-CoA <=> trans-Hexadec-2-enoyl-CoA. (S)-3-Hydroxyhexadecanoyl-CoA <=> trans-Hexadec-2-enoyl-CoA + H2O (R04738, EC 4.2.1.17). Catalysed by enoyl-CoA hydratase: echs1; enoyl-CoA hydratase / long-chain 3-hydroxyacyl-CoA dehydrogenase: hadha.
Step 28: trans-Hexadec-2-enoyl-CoA => Palmitoyl-CoA. Palmitoyl-CoA + NADP+ <=> trans-Hexadec-2-enoyl-CoA + NADPH + H+ (R01278, EC 1.3.1.38). Catalysed by mitochondrial enoyl-[acyl-carrier protein] reductase / trans-2-enoyl-CoA reductase: mecr.

Further reactions:
Palmitoyl-CoA => Hexadecanoic acid. Palmitoyl-CoA + H2O <=> CoA + Hexadecanoic acid (R01274, EC 3.1.2.2, 3.1.2.22). Catalysed by acyl-coenzyme A thioesterase 1/2/4: 100557659, 100557857, 100562595; palmitoyl-protein thioesterase: ppt2 (100556763), ppt1 (100563048); acyl-coenzyme A thioesterase 7: acot7 (100551908).
Malonyl-CoA + Very-long-chain acyl-CoA => Very-long-chain 3-oxoacyl-CoA. Very-long-chain acyl-CoA + Malonyl-CoA <=> Very-long-chain 3-oxoacyl-CoA + CO2 + CoA (R10825, EC 2.3.1.199). Catalysed by elongation of very long chain fatty acids protein 6: elovl6 (100555143); elongation of very long chain fatty acids protein 2: elovl2 (100558809); elongation of very long chain fatty acids protein 5: elovl5 (100552106); elongation of very long chain fatty acids protein 1: elovl1 (100556512); elongation of very long chain fatty acids protein 4: elovl4 (100558520); elongation of very long chain fatty acids protein 7: elovl7 (100552766).
Very-long-chain 3-oxoacyl-CoA => Very-long-chain (3R)-3-hydroxyacyl-CoA. Very-long-chain (3R)-3-hydroxyacyl-CoA + NADP+ <=> Very-long-chain 3-oxoacyl-CoA + NADPH + H+ (R10826, EC 1.1.1.330). Catalysed by 17beta-estradiol 17-dehydrogenase / very-long-chain 3-oxoacyl-CoA reductase: hsd17b12 (100557660), 100558055, 100566456, 103277978, 103282816.
Very-long-chain (3R)-3-hydroxyacyl-CoA => Very-long-chain trans-2,3-dehydroacyl-CoA. Very-long-chain (3R)-3-hydroxyacyl-CoA <=> Very-long-chain trans-2,3-dehydroacyl-CoA + H2O (R10827, EC 4.2.1.134). Catalysed by very-long-chain (3R)-3-hydroxyacyl-CoA dehydratase: hacd2 (100554600), hacd3 (100555369), hacd4 (100559315), hacd1 (100562288).
Very-long-chain trans-2,3-dehydroacyl-CoA => Long-chain acyl-CoA. Very-long-chain acyl-CoA + NADP+ <=> Very-long-chain trans-2,3-dehydroacyl-CoA + NADPH + H+ (R10828, EC 1.3.1.93). Catalysed by very-long-chain enoyl-CoA reductase: 100560578, tecr (100566730).
Long-chain acyl-CoA => Long-chain fatty acid. Long-chain acyl-CoA + H2O <=> Long-chain fatty acid + CoA (R09450, EC 3.1.2.2). Catalysed by acyl-coenzyme A thioesterase 1/2/4: 100557659, 100557857, 100562595; acyl-coenzyme A thioesterase THEM4: them4 (100564032); acyl-coenzyme A thioesterase 7: acot7; acyl-coenzyme A thioesterase MBLAC2: mblac2 (100560032).

Modules complete in this genome:
Fatty acid elongation in endoplasmic reticulum (M00415)
Fatty acid elongation in mitochondria (M00085)
